One subsystem of Path2Models BMID000000140895, a genome-scale metabolic model of Caldicellulosiruptor kristjanssonii (strain ATCC 700853 / DSM 12137 / I77R1B): 4 reactions and 1 gene.
The model assigns no subsystems; reactions are grouped by the KEGG pathway of their KEGG reaction, so a group may be only a fragment of its pathway. Arrows are two-way because the pipeline did not curate directions.

1. Glutaconyl-1-CoA carboxy-lyase, EC 1.3.8.6, 4.1.1.70
   H(+) + trans-glutaconyl-CoA ⇌ CO(2) + crotonoyl-CoA(4-)  (intracellular)
   Genes: MetaCyc_GI3P_2380_MONOMER

2. 4-Oxalocrotonate carboxy-lyase, EC 4.1.1.77
   H(+) + (3E)-2-oxohex-3-enedioate ⇌ CO(2) + 2-Hydroxy-2,4-pentadienoate  (intracellular)

3. 2-Hydroxymuconate semialdehyde:NAD+ 6-oxidoreductase, EC 1.2.1.-, 1.2.1.32, 1.2.1.85
   2-Hydroxymuconate semialdehyde + H2O + NAD(+) ⇌ H(+) + NADH(2-) + (3E)-2-oxohex-3-enedioate  (intracellular)

4. acetaldehyde:NAD+ oxidoreductase (CoA-acetylating), EC 1.2.1.10
   H(+) + NADH(2-) + acetyl-CoA(4-) ⇌ CoA + acetaldehyde + NAD(+)  (intracellular)

Subsystem: Benzoate degradation